Organism: Beta vulgaris subsp. vulgaris
Source: MapMan bin assignment (MapMan store resource 534)

Genes assigned to this bin (1):
- bv8_191840_mqrg

MapMan bin: Lipid metabolism > fatty acid metabolism > fatty acid degradation > glyoxylate cycle > isocitrate lyase
Identifier: 5.1.9.6.3
Parent bin: Lipid metabolism > fatty acid metabolism > fatty acid degradation > glyoxylate cycle
